One subsystem of EMBL GEMs Aneurinibacillus thermoaerophilus L 420 91, a genome-scale metabolic model of Aneurinibacillus thermoaerophilus L 420 91: 3 reactions and 3 genes.
The model file names no subsystems; reactions are grouped by the subsystem or pathway that their identifiers have in BiGG, VMH, KEGG or MetaCyc, so a group may be only a fragment of its pathway.

- ATP + CoA + Hexadecanoate (n-C16:0) -> AMP + Palmitoyl-CoA (n-C16:0CoA) + Diphosphate in the cytosol. Fatty acid  CoA ligase  hexadecanoate (EC 6.2.1.3), encoded by WP_057899040.1 or WP_091260119.1 or WP_091260257.1.
- ATP + CoA + Hexadecenoate (n-C16:1) -> AMP + Hexadecenoyl-CoA (n-C16:1CoA) + Diphosphate in the cytosol. Fatty acid  CoA ligase  hexadecenoate, encoded by WP_057899040.1 or WP_091260119.1 or WP_091260257.1.
- ATP + CoA + Octadecenoate (n-C18:1) -> AMP + Octadecenoyl-CoA (n-C18:1CoA) + Diphosphate in the cytosol. Fatty acid  CoA ligase  octadecenoate, encoded by WP_057899040.1 or WP_091260119.1 or WP_091260257.1.

Genes: WP_057899040.1, WP_091260119.1, WP_091260257.1

Subsystem: Fatty acid activation